AGORA2 Lactobacillus camelliae DSM 22697 JCM 13995: Exchange and demand reactions
Organism: Lactobacillus camelliae DSM 22697 JCM 13995
1 reaction.

Boundary reactions, extracellular, both ways: 5-Deoxyadenosine.